RNA Polymerase I Promoter Escape

Organism: Mus musculus
Source: Reactome R-MMU-73772; GO: transcription initiation at RNA polymerase I promoter (GO:0006361)

Inferred computationally, by protein orthology, from the curated human pathway; names of forms and residue numbers follow that pathway's proteins.

PMID: 9649439, 11032814

Part of: RNA Polymerase I Promoter Clearance

Steps in order:

Step 1. Loss of Rrn3 from RNA Polymerase I promoter escape complex
RNA Polymerase I Transcription Initiation complex → RNA Polymerase I promoter escape complex + RRN3
Takes place in: nucleoplasm
Where:
  RNA Polymerase I Transcription Initiation complex = complex of Active RNA Polymerase I, Acetylayed SL1:PhosUBF-1:rDNA promoter, TFIIH
  Active RNA Polymerase I = complex of RNA Polymerase I Holoenzyme, RRN3
  RNA Polymerase I Holoenzyme = complex of POLR1C, POLR1E, POLR2L, ZNRD1 (Polr1h), POLR2F, POLR2K, Polr1g, Ghost homologue of POLR1D, POLR1B, POLR1A, POLR2E, Polr1f, POLR2H
  Acetylayed SL1:PhosUBF-1:rDNA promoter = complex of Phosphorylated UBF-1:rDNA promoter, Acetylated SL1
  Phosphorylated UBF-1:rDNA promoter = complex of rDNA Promoter, p-UBTF
  p-UBTF: with phosphorylated residue
  Acetylated SL1 = complex of TAF1D, Ac-TAF1B (Taf1b), TAF1C, TBP, TAF1A
  Ac-TAF1B (Taf1b): with N6-acetyl-L-lysine
  TFIIH = complex of GTF2H1, GTF2H3, GTF2H5, GTF2H4, CAK, ERCC2, ERCC3, GTF2H2
  CAK = complex of CDK7, CCNH, MNAT1
  RNA Polymerase I promoter escape complex = complex of RNA Polymerase I Holoenzyme, Acetylated SL1, TFIIH, UBTF
PMID: 12646563
Follows, from another pathway: Recruitment of Active RNA Polymerase I to SL1:phos.UBF-1:rDNA Promoter (in RNA Polymerase I Transcription Initiation)
Followed by: step 2

Step 2. Elongation of pre-rRNA transcript
elongating pre-rRNA transcript + NTP(4-) → elongating pre-rRNA transcript
Takes place in: nucleoplasm
Catalyst: RNA Polymerase I promoter escape complex, DNA-directed RNA polymerase activity (EC 2.7.7.6)
Where:
  NTP(4-) = nucleoside 5'-triphoshate(4-)
PMID: 14969726

Members (29): Ccnh, Cdk7, Ercc2, Ercc3, Gtf2h1, Gtf2h2, Gtf2h3, Gtf2h4, Gtf2h5, Mnat1, Polr1a, Polr1b, Polr1c, Polr1e, Polr1f, Polr1g, Polr1h, Polr2e, Polr2f, Polr2h, Polr2k, Polr2l, Rrn3, Taf1a, Taf1b, Taf1c, Taf1d, Tbp, Ubtf